N(7)-methylguanine-tRNA biosynthesis in Collimonas arenae

Class: tRNA modification. Proteins placed by automatic annotation (unreviewed entries).

Member: tRNA (guanine(46)-N(7))-methyltransferase (EC 2.1.1.33). Genes: trmB (LT85_4233, A0A0A1FFU6), trmB (CAter282_3732, A0A127QP85)
  guanosine(46) in tRNA + S-adenosyl-L-methionine = N(7)-methylguanosine(46) in tRNA + S-adenosyl-L-homocysteine [RHEA:42708]
